A KEGG organism pathway
Organism: Dietzia kunjamensis (Prokaryotes > Bacteria > Actinomycetota > Dietzia)
Derived from the reference map by orthology, which does not show that the pathway is active here.

[Reactions]
L-Tyrosine <=> 3-(4-Hydroxyphenyl)pyruvate. L-Tyrosine + 2-Oxoglutarate <=> 3-(4-Hydroxyphenyl)pyruvate + L-Glutamate (R00734, EC 2.6.1.9). Catalysed by histidinol-phosphate aminotransferase: NHB83_01575, cobC (NHB83_05835), NHB83_06555.
3,4-Dihydroxyphenylacetaldehyde => 3,4-Dihydroxyphenylacetate. 3,4-Dihydroxyphenylacetaldehyde + NAD+ + H2O <=> 3,4-Dihydroxyphenylacetate + NADH + H+ (R03300, EC 1.2.1.39). Catalysed by phenylacetaldehyde dehydrogenase: NHB83_12665.
Tyramine => 4-Hydroxyphenylacetaldehyde. Tyramine + H2O + Oxygen <=> 4-Hydroxyphenylacetaldehyde + Ammonia + Hydrogen peroxide (R02382, EC 1.4.3.4). Catalysed by monoamine oxidase: NHB83_10130.
4-Hydroxyphenylacetaldehyde <=> 4-Hydroxyphenylacetate. 4-Hydroxyphenylacetaldehyde + NAD+ + H2O <=> 4-Hydroxyphenylacetate + NADH + H+ (R02695, EC 1.2.1.39). Catalysed by phenylacetaldehyde dehydrogenase: NHB83_12665.
Succinate semialdehyde => Succinate. Succinate semialdehyde + NAD+ + H2O <=> Succinate + NADH + H+ (R00713, EC 1.2.1.16). Catalysed by succinate-semialdehyde dehydrogenase / glutarate-semialdehyde dehydrogenase: NHB83_00205, NHB83_01165, NHB83_02820, NHB83_11665.
Succinate semialdehyde => Succinate. Succinate semialdehyde + NADP+ + H2O <=> Succinate + NADPH + H+ (R00714, EC 1.2.1.16, 1.2.1.79). Catalysed by succinate-semialdehyde dehydrogenase / glutarate-semialdehyde dehydrogenase: NHB83_00205, NHB83_01165, NHB83_02820, NHB83_11665.
Dopamine => 3,4-Dihydroxyphenylacetaldehyde. Dopamine + H2O + Oxygen <=> 3,4-Dihydroxyphenylacetaldehyde + Ammonia + Hydrogen peroxide (R04300, EC 1.4.3.4). Catalysed by monoamine oxidase: NHB83_10130.
3-Methoxytyramine => 3-Methoxy-4-hydroxyphenylacetaldehyde. 3-Methoxytyramine + H2O + Oxygen <=> 3-Methoxy-4-hydroxyphenylacetaldehyde + Hydrogen peroxide + Ammonia (R04890, EC 1.4.3.4). Catalysed by monoamine oxidase: NHB83_10130.
L-Noradrenaline => 3,4-Dihydroxymandelaldehyde. L-Noradrenaline + H2O + Oxygen <=> 3,4-Dihydroxymandelaldehyde + Ammonia + Hydrogen peroxide (R02532, EC 1.4.3.4). Catalysed by monoamine oxidase: NHB83_10130.
L-Normetanephrine => 3-Methoxy-4-hydroxyphenylglycolaldehyde. L-Normetanephrine + H2O + Oxygen <=> 3-Methoxy-4-hydroxyphenylglycolaldehyde + Ammonia + Hydrogen peroxide (R04893, EC 1.4.3.4). Catalysed by monoamine oxidase: NHB83_10130.
L-Adrenaline => 3,4-Dihydroxymandelaldehyde. L-Adrenaline + H2O + Oxygen <=> 3,4-Dihydroxymandelaldehyde + Methylamine + Hydrogen peroxide (R02919, EC 1.4.3.4). Catalysed by monoamine oxidase: NHB83_10130.
L-Metanephrine => 3-Methoxy-4-hydroxyphenylglycolaldehyde. L-Metanephrine + H2O + Oxygen <=> 3-Methoxy-4-hydroxyphenylglycolaldehyde + Hydrogen peroxide + Methylamine (R04894, EC 1.4.3.4). Catalysed by monoamine oxidase: NHB83_10130.
3,4-Dihydroxyphenylethyleneglycol <=> 3,4-Dihydroxymandelaldehyde. 3,4-Dihydroxyphenylethyleneglycol + NAD+ <=> 3,4-Dihydroxymandelaldehyde + NADH + H+ (R04880, EC 1.1.1.1). Catalysed by alcohol dehydrogenase, propanol-preferring: NHB83_13040.

This pathway is Tyrosine metabolism - Dietzia kunjamensis.
KEGG pathway dkn00350
Class: Metabolism > Amino acid metabolism
